XMP biosynthesis via de novo pathway in Jannaschia seosinensis

Class: Purine metabolism. Proteins placed by automatic annotation (unreviewed entries).

Sub-pathway: XMP from IMP
Step 1 of 1: IMP dehydrogenase (EC 1.1.1.205). Genes: guaB_1 (JSE7799_00771, A0A0M7B9Y8)
  IMP + NAD(+) + H2O = XMP + NADH + H(+) [RHEA:11708]
